A KEGG organism pathway
Organism: Berryella intestinalis (Prokaryotes > Bacteria > Actinomycetota > Berryella)
Projected from a reference pathway through KEGG orthologs, so not all of it need apply to this organism.
Only part of this genome's gene assignments is listed here.

[Reactions]
  D-Glucose 1-phosphate => UDP-glucose. UTP + D-Glucose 1-phosphate <=> Diphosphate + UDP-glucose (R00289, EC 2.7.7.9). Catalysed by UTP--glucose-1-phosphate uridylyltransferase: JI75_07270.
  D-Ribulose 5-phosphate <=> D-Xylulose 5-phosphate (R01529, EC 5.1.3.1). Catalysed by ribulose-phosphate 3-epimerase: JI75_03230.
  D-Ribitol 5-phosphate <=> CDP-ribitol. CTP + D-Ribitol 5-phosphate <=> Diphosphate + CDP-ribitol (R02921, EC 2.7.7.40). Catalysed by D-ribitol-5-phosphate cytidylyltransferase: JI75_08265.

Name of this pathway: Pentose and glucuronate interconversions - Berryella intestinalis
KEGG pathway cbac00040
Class: Metabolism > Carbohydrate metabolism
